# Cell wall organisation > pectin > modification and degradation > polygalacturonase activities > non-catalytic polygalacturonase regulator

Organism: Trochodendron aralioides
Source: MapMan bin assignment (PLAZA 5.0)

Genes assigned to this bin (5):
TAR371G0288, TAR371G0689, TAR622G0221, TAR622G0991, TAR629G0347

Identifier: 21.3.5.1.4
Parent bin: Cell wall organisation > pectin > modification and degradation > polygalacturonase activities
